Organism: Parabacteroides distasonis ATCC 8503. Proteins placed by automatic annotation (unreviewed entries).

Sub-pathway: N-formimidoyl-L-glutamate from L-histidine
Step 1 of 3: histidine ammonia-lyase (EC 4.3.1.3). Genes: BDI_3648 (A6LI32)
  L-histidine = trans-urocanate + NH4(+) [RHEA:21232]
Step 2 of 3: urocanate hydratase (EC 4.2.1.49). Genes: BDI_3644 (A6LI28)
  4-imidazolone-5-propanoate = trans-urocanate + H2O [RHEA:13101]

Not placed at a step:
Other members. Genes: BDI_3645 (A6LI29)

Pathway: L-histidine degradation into L-glutamate (amino-acid degradation) in Parabacteroides distasonis ATCC 8503.
